A KEGG organism pathway
Organism: Galleria mellonella (greater wax moth) (Eukaryotes > Animals > Insects > Lepidoptera)
Derived from the reference map by orthology, which does not show that the pathway is active here.
Only part of this genome's gene assignments is listed here.

Interactions and regulation (reference wiring, genes placed by orthology)
  Key: -> activation, -| inhibition, => induced expression, =| repressed expression, --- binding, -+- dissociation, ..> indirect effect, -/- lost interaction, ... state change.
  113516451 [NRCAM] --- 113516451 [NRCAM]
  113516451 [NRCAM] -> 113519433 [ANK2]
  113519433 [ANK2] --- kst/alpha-Spec
  Fak -> Src64B
  Src64B -> Rho1
  sl -> D-myo-Inositol 1,4,5-trisphosphate
  cno -> Rap1
  PDZ-GEF -> Rap1
  sli --- 113515249 [ROBO2]/113518826 [ROBO2]/113518909 [ROBO2]
  113515249 [ROBO2]/113518826 [ROBO2]/113518909 [ROBO2] -> Abl
  113515249 [ROBO2]/113518826 [ROBO2]/113518909 [ROBO2] -| Akt
  Abl -| arm (phosphorylation)
  Akt -| sgg (phosphorylation)
  sgg -| arm (phosphorylation)
  Magi -> Rap1
  113523071 [WASL] -> A2 group (A2, A1, 113513078 [ACTB_G1], 128202617 [ACTB_G1])
  113511301 [EPB41L1_2_3] --- alpha-Spec
  Cdc42 -> IRSp53
  IRSp53 -> A2 group (indirect effect)
  Pax -| Arf51F
  Arf51F -> Mtl group (Mtl, RhoL, 113511733 [RAC1], 113514198 [RAC1])
  Lar --- Lar
  Lar -> Liprin-alpha; the complex of ckn + CASK
  Liprin-alpha -> Grip
  113512626 [LRRC4C] --- Lar
  sns --- sns
  sns -> the complex of baz + par-6 + aPKC
  Magi -> A2 group
  113523071 [WASL] -> Arpc5 group (Arpc5, Arpc4, Arpc3A, Arpc1, Arp3, Arp2, Arpc2) (indirect effect)
  Arpc5 group -> A2 group
  Rho1 group (Rho1, Mtl, RhoL, 113511733 [RAC1], 113514198 [RAC1]) -> Fak; Pax; 113512136 [MYLK] (indirect effect)
  Rho1 group -> Actn
  Actn --- A2 group
  Pkc53E -> P38mapk; bsk; rl (indirect effect)
  Dok -> vap (indirect effect)
  cno -> smash; Actn; CAP; Vinc; Cdc42
  smash -> A2 group
  Actn -> A2 group
  CAP -> A2 group
  Vinc -> A2 group
  CASK -> A2 group (indirect effect)
  vari -> A2 group (indirect effect)
  sl -> Calcium cation (indirect effect)
  sl -> rl (indirect effect)
  113511301 [EPB41L1_2_3] -> A2 group (indirect effect)
  drk -> Pi3K21B/Pi3K92E (indirect effect)
  Pi3K21B/Pi3K92E -> Akt (indirect effect)
  Vav -> sl (indirect effect)
  Pi3K21B/Pi3K92E -> Pdk1 (indirect effect)
  Pdk1 -> Akt (indirect effect)

Genes
  113512136: myosin-light-chain kinase [K00907; EC 2.7.11.18]
  Pi3K92E (113519518): phosphatidylinositol-4,5-bisphosphate 3-kinase catalytic subunit alpha/beta/delta [K00922; EC 2.7.1.153]
  sl (113519965): phosphatidylinositol phospholipase C, gamma-1 [K01116; EC 3.1.4.11]
  arm (113517204): catenin beta 1 [K02105]
  Pi3K21B (113512402): phosphoinositide-3-kinase regulatory subunit alpha/beta/delta [K02649]
  Pkc53E (113520828): classical protein kinase C alpha type [K02677; EC 2.7.11.13]
  sgg (113512845): glycogen synthase kinase 3 beta [K03083; EC 2.7.11.26]
  Traf6 (113523388): TNF receptor-associated factor 6 [K03175; EC 2.3.2.27]
  baz (113517374): partitioning defective protein 3 [K04237]
  vap (113510789): Ras GTPase-activating protein 1 [K04352]
  Rap1 (113518821): Ras-related protein Rap-1A [K04353]
  Cad96Ca (113515402): fibroblast growth factor receptor 1 [K04362; EC 2.7.10.1]
  drk (113511742): growth factor receptor-bound protein 2 [K04364]
  Dsor1 (113510599): mitogen-activated protein kinase kinase 1 [K04368; EC 2.7.12.2]
  rl (113517601): mitogen-activated protein kinase ERK-A [K04371; EC 2.7.11.24]
  113511733: ras-related C3 botulinum toxin substrate 1 [K04392]
  113514198: ras-related C3 botulinum toxin substrate 1-like [K04392]
  Mtl (113518753): ras-related C3 botulinum toxin substrate 1 [K04392]
  RhoL (113522456): ras-like GTP-binding protein RhoL [K04392]
  Cdc42 (113516665): cdc42 homolog [K04393]
  bsk (113516252): mitogen-activated protein kinase 8/9/10 (c-Jun N-terminal kinase) [K04440; EC 2.7.11.24]
  P38mapk (113518077): p38 MAP kinase [K04441; EC 2.7.11.24]
  Akt (113509341): RAC serine/threonine-protein kinase [K04456; EC 2.7.11.1]
  Rho1 (113521941): ras-like GTP-binding protein Rho1 isoform X1 [K04513]
  Appl (113512991): amyloid beta A4 protein [K04520]
  shaker (113520464): potassium voltage-gated channel protein Shaker isoform X2 [K04874]
  IRSp53 (113511946): BAI1-associated protein 2 [K05627]
  Magi (113521914): atrophin-1 interacting protein 3 (BAI1-associated protein 1) [K05631]
  113513078: actin, cytoplasmic A3a [K05692]
  A2 (113514847): actin, muscle-type A2 [K05692]
  A1 (113519289): actin, clone 403 [K05692]
  128202617: actin, clone 403 [K05692]
  Lar (113521497): receptor-type tyrosine-protein phosphatase F [K05695; EC 3.1.3.48]
  Actn (113512964): alpha-actinin, sarcomeric [K05699]
  Vinc (113521058): vinculin [K05700]
  cno (113511792): afadin [K05702]
  Src64B (113521262): tyrosine-protein kinase Src [K05704; EC 2.7.10.2]
  mys (113517401): integrin beta-PS [K05719]
  Fak (113511153): focal adhesion kinase 1 [K05725; EC 2.7.10.2]
  Csk (113510797): tyrosine-protein kinase CSK isoform X1 [K05728; EC 2.7.10.4]
  Vav (113522887): guanine nucleotide exchange factor VAV [K05730]
  Arpc5 (113516979): actin related protein 2/3 complex, subunit 5 [K05754]
  Arpc4 (113514965): actin related protein 2/3 complex, subunit 4 [K05755]
  Arpc3A (113515049): actin related protein 2/3 complex, subunit 3 [K05756]
  Arpc1 (113521827): actin related protein 2/3 complex, subunit 1A/1B [K05757]
  Arpc2 (113515978): actin related protein 2/3 complex, subunit 2 [K05758]
  Pax (113517496): paxillin [K05760]
  aPKC (113515985): atypical protein kinase C iota type [K06069; EC 2.7.11.13]
  smash (113520348): uncharacterized protein LOC113520348 isoform X1 [K06084]
  CAP (113515622): sorbin and SH3 domain containing protein 1 [K06086]
  par-6 (113511034): partitioning defective protein 6 [K06093]
  Patj (113518268): patj homolog [K06095]
  CASK (113518776): calcium/calmodulin-dependent serine protein kinase [K06103; EC 2.7.11.1]
  alpha-Spec (113522886): spectrin alpha, non-erythrocytic (fodrin) [K06114]
  kst (113517173): spectrin alpha chain, non-erythrocytic 1 isoform X1 [K06115]
  Pdk1 (113521365): 3-phosphoinositide dependent protein kinase-1 [K06276; EC 2.7.11.1]
  113512887: fasciclin-2-like isoform X1 [K06491]
  Abl (113517844): abelson tyrosine-protein kinase 1 [K06619; EC 2.7.10.2]
  113515249: roundabout homolog 1-like [K06754]
  113518826: LOW QUALITY PROTEIN: netrin receptor DCC-like [K06754]
  113518909: roundabout homolog 1-like [K06754]
  113516451: neuronal cell adhesion molecule [K06756]
  sli (113522317): slit 2 [K06839]
  NetA (113520003): netrin 1 [K06843]
  113516585: tubulin alpha-1 chain-like [K07374]
  Tua2 (113520465): tubulin alpha-1A chain [K07374]
  Tua1 (113521067): tubulin alpha chain [K07374]
  113521988: tubulin alpha chain-like [K07374]
  113509280: tubulin beta chain-like [K07375]
  113511197: tubulin beta-1 chain [K07375]
  Tub1 (113511304): tubulin beta-1 chain-like [K07375]
  113515722: tubulin beta chain-like [K07375]
  113516478: tubulin beta chain-like isoform X1 [K07375]
  113519435: tubulin beta chain [K07375]
  113522517: tubulin beta-4B chain-like [K07375]
  Tub4 (113522728): tubulin beta-4B chain [K07375]
  113522729: tubulin beta chain-like [K07375]
  113517022: neuroligin-1 [K07378]
  113523087: neuroligin-4, Y-linked-like [K07378]
  Nrx-IV (113513973): contactin associated protein-like 2 [K07380]
  113512626: netrin-G1 ligand [K07523]
  Arf51F (113518159): ADP-ribosylation factor 6 [K07941]
  PDZ-GEF (113519907): Rap guanine nucleotide exchange factor 2 [K08018]
  113519433: ankyrin-2 [K09255]
  zip (113510363): myosin heavy chain, non-muscle isoform X1 [K10352]
  113522385: dynein light chain LC8-type [K10418]
  Mlc-c (113512368): myosin-2 essential light chain isoform X1 [K12751]
  sqh (113514982): myosin regulatory light chain sqh [K12757]
  113519005: myosin regulatory light chain, smooth muscle [K12757]
  Arr2 (113511650): arrestin-2 [K13805]
  Arp2 (113523212): actin-related protein 2 isoform X1 [K17260]
  Arp3 (113521886): actin-related protein 3 [K18584]
  113514078: metastasis suppressor protein 1 [K20128]
  Dok (113509587): docking protein 2 [K20234]
  Grip (113523102): glutamate receptor-interacting protein [K20251]
  ckn (113511818): CASK-interacting protein [K21952]
  113523071: neural Wiskott-Aldrich syndrome protein [K23612]
  113511301: band 4.1-like protein 1/2/3 [K23961]
  sns (113510906): nephrin [K24496]
  Liprin-alpha (113509793): liprin-alpha [K26226]
  vari (113517078): MAGUK p55 subfamily member 6 [K28619]

Name of this pathway: IgSF CAM signaling - Galleria mellonella (greater wax moth)
KEGG pathway gmw04517
